Cell division > meiotic recombination > meiotic crossover > class II interference-insensitive crossover pathway > MUS81-dependent pathway > MUS81-EME1 Holliday junction cleavage heterodimer
Solanum lycopersicum, MapMan bin assignment (MapMan store resource 539)

Identifier: 13.3.5.2.1.1
Parent bin: Cell division > meiotic recombination > meiotic crossover > class II interference-insensitive crossover pathway > MUS81-dependent pathway
Child terms with annotated genes: Cell division > meiotic recombination > meiotic crossover > class II interference-insensitive crossover pathway > MUS81-dependent pathway > MUS81-EME1 Holliday junction cleavage heterodimer > component MUS81 (2); Cell division > meiotic recombination > meiotic crossover > class II interference-insensitive crossover pathway > MUS81-dependent pathway > MUS81-EME1 Holliday junction cleavage heterodimer > component EME1 (1)

Cell division > meiotic recombination > meiotic crossover > class II interference-insensitive crossover pathway > MUS81-dependent pathway > MUS81-EME1 Holliday junction cleavage heterodimer > component MUS81 (2):
Solyc01g068340 Solyc01g068350

Cell division > meiotic recombination > meiotic crossover > class II interference-insensitive crossover pathway > MUS81-dependent pathway > MUS81-EME1 Holliday junction cleavage heterodimer > component EME1 (1):
LOC101261911
